A KEGG organism pathway
Organism: Glycine soja (wild soybean) (Eukaryotes > Plants > Eudicots > Pea family)
Genes are placed on KEGG's reference pathway by orthology. The organism may not use every step.

[Reaction sequence 1]
Step 1: D-Glucose 1-phosphate => UDP-glucose. UTP + D-Glucose 1-phosphate <=> Diphosphate + UDP-glucose (R00289, EC 2.7.7.9). Catalysed by UTP--glucose-1-phosphate uridylyltransferase: 114382719, 114383178, 114396233, 114397755, 114414402.
Step 2: UDP-glucose => Amylose. UDP-glucose + Amylose <=> UDP + Amylose (R00292, EC 2.4.1.242). Catalysed by granule-bound starch synthase: 114369174, 114390674, 114401655, 114418264.
Step 3: From the substrate of step 1: D-Glucose 1-phosphate => ADP-glucose. ATP + D-Glucose 1-phosphate <=> Diphosphate + ADP-glucose (R00948, EC 2.7.7.27). Catalysed by glucose-1-phosphate adenylyltransferase: 114377458, 114380557, 114384500, 114384785, 114391767, 114393768, 114399696, 114403463, 114407493, 114408459, 114408630, 114414478, 114414641, 114420151.
Step 4: ADP-glucose => Amylose. ADP-glucose + Amylose <=> ADP + Amylose (R02421, EC 2.4.1.21, 2.4.1.242). Catalysed by starch synthase: 114374137, 114380740, 114386609, 114399249, 114408896, 114410289, 114412653, 114415558, 114420751, 114421465; granule-bound starch synthase: 114369174, 114390674, 114401655, 114418264.
Step 5: Amylose <=> Starch (R02110, EC 2.4.1.18). Catalysed by 1,4-alpha-glucan branching enzyme: 114397560, 114400846, 114407177, 114408512.

[Reaction sequence 2]
Step 1: Starch => D-Glucose 1-phosphate. Starch + Orthophosphate <=> Amylose + D-Glucose 1-phosphate (R02111, EC 2.4.1.1). Catalysed by glycogen phosphorylase: 114374986, 114381884, 114396117, 114400673, 114401455, 114423568; 4-alpha-glucanotransferase: 114399386, 114406585, 114410144, 114415721.
Step 2: D-Glucose 1-phosphate <=> D-Glucose 6-phosphate (R08639, EC 5.4.2.2). Catalysed by phosphoglucomutase: 114372035, 114413647, 114421208.

[Further reactions]
* Starch => Maltodextrin. Starch + n H2O <=> (n+1) Maltodextrin (R11261, EC 3.2.1.68). Catalysed by isoamylase: 114400126, 114406838, 114409257, 114411404, 114415294, 114421114.
* D-Glucose => D-Glucose 6-phosphate. ATP + D-Glucose <=> ADP + D-Glucose 6-phosphate (R00299, EC 2.7.1.1). Catalysed by hexokinase: 114374110, 114377610, 114378095, 114384663, 114394236, 114407656, 114407667, 114411602, 114413545, 114418864, 114421140, 114424667, 114425599.
* alpha,alpha-Trehalose => D-Glucose. alpha,alpha-Trehalose + H2O <=> 2 D-Glucose (R00010, EC 3.2.1.28). Catalysed by alpha,alpha-trehalase: 114413483.
* D-Glucose 6-phosphate <=> D-Fructose 6-phosphate (R00771, EC 5.3.1.9). Catalysed by glucose-6-phosphate isomerase: 114395316, 114400773, 114408646, 114409196, 114414100, 114415233.
* UDP-glucose + D-Glucose 6-phosphate => alpha,alpha'-Trehalose 6-phosphate. UDP-glucose + alpha-D-Glucose 6-phosphate <=> UDP + alpha,alpha'-Trehalose 6-phosphate (R02737, EC 2.4.1.15). Catalysed by trehalose 6-phosphate synthase/phosphatase: 114369417, 114375324, 114378311, 114380117, 114380362, 114382011, 114384676, 114387342, 114392640, 114395480, 114401191, 114409812, 114410008, 114411948, 114412977, 114416466, 114417087, 114419299, 114423175, 114424528.
* alpha,alpha'-Trehalose 6-phosphate => alpha,alpha-Trehalose. alpha,alpha'-Trehalose 6-phosphate + H2O <=> alpha,alpha-Trehalose + Orthophosphate (R02778, EC 3.1.3.12). Catalysed by trehalose 6-phosphate phosphatase: 114380445, 114381203, 114381367, 114383575, 114388903, 114395506, 114404944, 114409299, 114409382, 114410318, 114413123, 114415332, 114415526, 114417419, 114422029, 114425057; trehalose 6-phosphate synthase/phosphatase: 114369417, 114375324, 114378311, 114380117, 114380362, 114382011, 114384676, 114387342, 114392640, 114395480, 114401191, 114409812, 114410008, 114411948, 114412977, 114416466, 114417087, 114419299, 114423175, 114424528.
* Cellobiose => D-Glucose. Cellobiose + H2O <=> 2 D-Glucose (R00306, EC 3.2.1.21). Catalysed by beta-glucosidase: 114368065, 114374287, 114374511, 114374696, 114374969, 114376135, 114376228, 114376229, 114376231, 114378295, 114378593, 114379397, 114379398, 114379400, 114379401, 114379402, 114379403, 114379888, 114387507, 114387925, 114389573, 114403786, 114417009, 114419083, 114421975, 114425062; beta-glucosidase: 114368593, 114371933, 114377488, 114383032, 114388416, 114389097, 114390976, 114392824, 114396485, 114398238, 114400463, 114400567; beta-glucosidase: 114368790, 114374944, 114374945, 114380374, 114380375, 114388138, 114418660, 114420150, 114420154.
* Cellulose => Cellodextrin. Cellulose + H2O <=> Cellulose + Cellodextrin (R11307, EC 3.2.1.4). Catalysed by endoglucanase: 114367116, 114367341, 114370095, 114374997, 114376534, 114378043, 114378742, 114379513, 114379902, 114381586, 114387232, 114393758, 114401763, 114403503, 114407392, 114408433, 114409331, 114413450, 114413640, 114414369, 114414455, 114414858, 114415502, 114416332, 114417463, 114420267, 114421075, 114421327, 114421433.
* Cellodextrin => Cellobiose + D-Glucose. Cellodextrin + (n-2) H2O <=> (n-2) D-Glucose + Cellobiose (R02887, EC 3.2.1.21). Catalysed by beta-glucosidase: 114368065, 114374287, 114374511, 114374696, 114374969, 114376135, 114376228, 114376229, 114376231, 114378295, 114378593, 114379397, 114379398, 114379400, 114379401, 114379402, 114379403, 114379888, 114387507, 114387925, 114389573, 114403786, 114417009, 114419083, 114421975, 114425062; beta-glucosidase: 114368593, 114371933, 114377488, 114383032, 114388416, 114389097, 114390976, 114392824, 114396485, 114398238, 114400463, 114400567; beta-glucosidase: 114368790, 114374944, 114374945, 114380374, 114380375, 114388138, 114418660, 114420150, 114420154.
* Cellodextrin <=> Cellobiose (R11308, EC 3.2.1.4). Catalysed by endoglucanase: 114367116, 114367341, 114370095, 114374997, 114376534, 114378043, 114378742, 114379513, 114379902, 114381586, 114387232, 114393758, 114401763, 114403503, 114407392, 114408433, 114409331, 114413450, 114413640, 114414369, 114414455, 114414858, 114415502, 114416332, 114417463, 114420267, 114421075, 114421327, 114421433.
* ADP-glucose => D-Glucose 1-phosphate. ADP-glucose + H2O <=> AMP + D-Glucose 1-phosphate (R00951, EC 3.6.1.21). Catalysed by ADP-sugar diphosphatase: 114412123, 114412124.
* Starch <=> Dextrin + Maltose (R02112, EC 3.2.1.1, 3.2.1.2). Catalysed by alpha-amylase: 114379011, 114385439, 114391776, 114391883, 114422701, 114423251; beta-amylase: 114368718, 114375458, 114377434, 114378408, 114380119, 114390598, 114392194, 114396486, 114412241, 114413477, 114417280, 114418533, 114421093, 114423214, 114424971, 114425228.
* Maltose => D-Glucose. Maltose + H2O <=> 2 D-Glucose (R00028, EC 3.2.1.20). Catalysed by alpha-glucosidase: 114367788, 114388494, 114388495.
* Maltose => D-Glucose + Amylose. Amylose + n D-Glucose <=> n Maltose (R05196, EC 2.4.1.25). Catalysed by 4-alpha-glucanotransferase: 114399386, 114406585, 114410144, 114415721.
* Maltodextrin => Maltose. Maltodextrin + H2O <=> Maltose (R11262, EC 3.2.1.1, 3.2.1.2). Catalysed by alpha-amylase: 114379011, 114385439, 114391776, 114391883, 114422701, 114423251; beta-amylase: 114368718, 114375458, 114377434, 114378408, 114380119, 114390598, 114392194, 114396486, 114412241, 114413477, 114417280, 114418533, 114421093, 114423214, 114424971, 114425228.
* UDP-glucose => D-Glucose 1-phosphate. UDP-glucose + H2O <=> UMP + D-Glucose 1-phosphate (R00287, EC 3.6.1.9). Catalysed by ectonucleotide pyrophosphatase/phosphodiesterase family member 1/3: 114407204, 114411405, 114424726.
* UDP-glucose => Sucrose 6'-phosphate. UDP-glucose + D-Fructose 6-phosphate <=> UDP + Sucrose 6'-phosphate (R00766, EC 2.4.1.14). Catalysed by sucrose-phosphate synthase: 114377082, 114383700, 114393926, 114395909, 114417471, 114423351.
* Sucrose 6'-phosphate => Sucrose. Sucrose 6'-phosphate + H2O <=> Sucrose + Orthophosphate (R00805, EC 3.1.3.24). Catalysed by sucrose-6-phosphatase: 114372119, 114403740.
* Sucrose => D-Glucose + D-Fructose. Sucrose + H2O <=> D-Fructose + D-Glucose (R00801, EC 3.2.1.20, 3.2.1.26). Catalysed by alpha-glucosidase: 114367788, 114388494, 114388495; beta-fructofuranosidase: 114370844, 114374870, 114375539, 114378006, 114386859, 114393400, 114399480, 114401429, 114405553, 114412136, 114417421, 114417926, 114422294, 114423908, 114425056.
* D-Fructose => D-Fructose 6-phosphate. ATP + D-Fructose <=> ADP + D-Fructose 6-phosphate (R00760, EC 2.7.1.1, 2.7.1.4). Catalysed by hexokinase: 114374110, 114377610, 114378095, 114384663, 114394236, 114407656, 114407667, 114411602, 114413545, 114418864, 114421140, 114424667, 114425599; fructokinase: 114366818, 114367649, 114369426, 114369880, 114373710, 114375763, 114378335, 114388667, 114389079, 114397407, 114398267, 114401704, 114403387.
* D-Fructose + UDP-glucose => Sucrose. UDP-glucose + D-Fructose <=> UDP + Sucrose (R00806, EC 2.4.1.13). Catalysed by sucrose synthase: 114367734, 114380841, 114381373, 114383518, 114386366, 114387590, 114390127, 114394232, 114397685, 114398239, 114407393, 114425696.
* Sucrose 6-phosphate => D-Fructose + D-Glucose 6-phosphate. Sucrose 6-phosphate + H2O <=> D-Fructose + D-Glucose 6-phosphate (R03921, EC 3.2.1.26). Catalysed by beta-fructofuranosidase: 114370844, 114374870, 114375539, 114378006, 114386859, 114393400, 114399480, 114401429, 114405553, 114412136, 114417421, 114417926, 114422294, 114423908, 114425056.
* 1,3-beta-D-Glucan => D-Glucose. 1,3-beta-D-Glucan + H2O <=> D-Glucose + 1,3-beta-D-Glucan (R00308, EC 3.2.1.39). Catalysed by glucan endo-1,3-beta-glucosidase 1/2/3: 114381250, 114382978, 114383406, 114388599, 114389176, 114393642, 114395659, 114398123, 114406785, 114413630, 114420179, 114421202; glucan endo-1,3-beta-glucosidase 4: 114383580, 114393159, 114412913, 114421695; glucan endo-1,3-beta-glucosidase 5/6: 114384886, 114393469, 114409029, 114415050.
* beta-D-Glucoside => D-Glucose. beta-D-Glucoside + H2O <=> D-Glucose + ROH (R03527, EC 3.2.1.21). Catalysed by beta-glucosidase: 114368065, 114374287, 114374511, 114374696, 114374969, 114376135, 114376228, 114376229, 114376231, 114378295, 114378593, 114379397, 114379398, 114379400, 114379401, 114379402, 114379403, 114379888, 114387507, 114387925, 114389573, 114403786, 114417009, 114419083, 114421975, 114425062; beta-glucosidase: 114368593, 114371933, 114377488, 114383032, 114388416, 114389097, 114390976, 114392824, 114396485, 114398238, 114400463, 114400567; beta-glucosidase: 114368790, 114374944, 114374945, 114380374, 114380375, 114388138, 114418660, 114420150, 114420154.

The pathway described above: Starch and sucrose metabolism - Glycine soja (wild soybean)
KEGG pathway gsj00500
Class: Metabolism > Carbohydrate metabolism

[Modules complete in this genome]
* Glycogen biosynthesis, glucose-1P => glycogen/starch (M00854)
